Organism: Ralstonia pseudosolanacearum GMI1000. Proteins placed by automatic annotation (unreviewed entries).

Member: UDP-glucose 4-epimerase (EC 5.1.3.2). Genes: galE (RSp1101, Q8XQW7)
  UDP-alpha-D-glucose = UDP-alpha-D-galactose [RHEA:22168]

Pathway: galactose metabolism (carbohydrate metabolism) in Ralstonia pseudosolanacearum GMI1000.
